Purine nucleoside salvage in Mycolicibacterium doricum

Class: Purine metabolism. Proteins placed by automatic annotation (unreviewed entries).

Member: purine-nucleoside phosphorylase (EC 2.4.2.1). Genes: AWC01_01085 (A0A1X1TM54)
  a purine 2'-deoxy-D-ribonucleoside + phosphate = a purine nucleobase + 2-deoxy-alpha-D-ribose 1-phosphate [RHEA:36431]
